GMP biosynthesis in Pseudobutyrivibrio ruminis

Class: Purine metabolism. Proteins placed by automatic annotation (unreviewed entries).

Sub-pathway: GMP from XMP (L-Gln route)
Step 1 of 1: GMP synthase (glutamine-hydrolyzing) (EC 6.3.5.2). Genes: guaA (SAMN02910377_00268, A0A1H7F1Z5), guaA (CSX00_11085, A0A2G3E889)
  XMP + L-glutamine + ATP + H2O = GMP + L-glutamate + AMP + diphosphate + 2 H(+) [RHEA:11680]
